Complex: Predicted complex ACKR3-ATP5F1A-ATP5MF-ATP5MG and others
Organism: Homo sapiens
Complex Portal accession: CPX-19953

Components:
- ATP5MG (ATP synthase F(0) complex subunit g, mitochondrial, UniProt O75964)
- STARD3NL (STARD3 N-terminal-like protein, UniProt O95772)
- ACKR3 (Atypical chemokine receptor 3, UniProt P25106)
- ATP5F1A (ATP synthase F(1) complex subunit alpha, mitochondrial, UniProt P25705)
- ATP5PO (ATP synthase peripheral stalk subunit OSCP, mitochondrial, UniProt P48047)
- ATP5MF (ATP synthase F(0) complex subunit f, mitochondrial, UniProt P56134)
- ZFYVE27 (Protrudin, UniProt Q5T4F4)
- SLC43A3 (Equilibrative nucleobase transporter 1, UniProt Q8NBI5)
- ATP5MK (ATP synthase F(0) complex subunit k, mitochondrial, UniProt Q96IX5)

hu.MAP: huMAP3_07462.1
Evidence: machine learning method evidence used in automatic assertion (ECO:0008004)